# RNA biosynthesis > RNA polymerase II-dependent transcription

Organism: Oryza brachyantha
Source: MapMan bin assignment (PLAZA 5.0)

RNA biosynthesis > RNA polymerase II-dependent transcription > RNA polymerase-II assembly and nuclear import (5):
LOC102705331, LOC102714631, LOC102715542, OB05G12130, OB05G12290

RNA biosynthesis > RNA polymerase II-dependent transcription > RNA polymerase-II phosphorylation/dephosphorylation (13):
LOC102718595, OB01G46550, OB01G53630, LOC102719913, LOC102708527, LOC102702679, LOC102705133, LOC102713998, LOC102714063, OB01G34850, LOC102715663, LOC102699994, OB05G23080

RNA biosynthesis > RNA polymerase II-dependent transcription > transcription initiation (30):
LOC102699529, LOC102700145, LOC102703682, LOC102704364, LOC102705098, LOC102705432, LOC102706645, LOC102707868, LOC102708649, LOC102708657, LOC102712536, LOC102713356, LOC102713407, LOC102714290, LOC102716825, LOC102717716, LOC102718335, LOC102720192, OB01G41470, OB01G54510, OB02G11990, OB03G15720, OB03G20990, OB05G10650, OB05G23190,
OB07G12010, OB07G25390, OB08G19780, OB08G19940, OB10G16970

RNA biosynthesis > RNA polymerase II-dependent transcription > transcription co-activation (82):
LOC102699717, LOC102700318, LOC102700652, LOC102701378, LOC102701568, LOC102703065, LOC102703576, LOC102703783, LOC102704405, LOC102705678, LOC102705816, LOC102705897, LOC102706711, LOC102706793, LOC102707147, LOC102708504, LOC102708988, LOC102709101, LOC102709259, LOC102709408, LOC102709861, LOC102710888, LOC102711273, LOC102711745, LOC102711847,
LOC102712463, LOC102712477, LOC102713451, LOC102713474, LOC102713775, LOC102714927, LOC102715973, LOC102716411, LOC102716673, LOC102717156, LOC102717247, LOC102717977, LOC102718262, LOC102719229, LOC102719969, LOC102720343, LOC102721643, LOC102722009, MED11, MED18, MED20, MED4, OB01G11170, OB01G12040, OB01G16050,
OB01G20460, OB01G35740, OB01G45880, OB01G46690, OB02G12210, OB02G25700, OB02G25710, OB02G33600, OB02G36220, OB03G30120, OB03G33310, OB03G33660, OB03G35080, OB04G17690, OB05G10560, OB05G10570, OB06G12230, OB07G15300, OB07G15800, OB08G12390, OB08G30780, OB09G13150, OB09G17760, OB09G18430, OB10G17850,
OB10G18440, OB10G21780, OB10G25890, OB11G28280, OB12G17750, OB12G23840, OB12G25570

RNA biosynthesis > RNA polymerase II-dependent transcription > transcription elongation (21):
LOC102701888, LOC102703048, LOC102703273, LOC102704687, LOC102709674, LOC102712450, LOC102713076, LOC102713273, LOC102713736, LOC102715426, LOC102717909, LOC102721745, OB03G17640, OB03G23050, OB03G41650, OB03G45660, OB06G30020, OB07G28220, OB08G13670, OB11G26490, OB12G21790

RNA biosynthesis > RNA polymerase II-dependent transcription > transcription termination (8):
- LOC102704761 (uncharacterized protein At2g34160-like)
- LOC102709900 (uncharacterized protein At2g34160-like)
- LOC102710628 (uncharacterized protein At2g34160-like)
- LOC102711983 (uncharacterized protein At2g34160-like)
- LOC102712467 (uncharacterized LOC102712467)
- LOC102712662 (DNA topoisomerase 3-beta)
- OB09G10810
- OB09G21640

RNA biosynthesis > RNA polymerase II-dependent transcription > upstream transcription pausing (1):
- LOC102702634 (death-inducer obliterator 1-like)

Identifier: 15.3
Parent bin: RNA biosynthesis
Child terms with annotated genes: RNA biosynthesis > RNA polymerase II-dependent transcription > RNA polymerase-II assembly and nuclear import (5); RNA biosynthesis > RNA polymerase II-dependent transcription > RNA polymerase-II phosphorylation/dephosphorylation (13); RNA biosynthesis > RNA polymerase II-dependent transcription > transcription initiation (30); RNA biosynthesis > RNA polymerase II-dependent transcription > transcription co-activation (82); RNA biosynthesis > RNA polymerase II-dependent transcription > transcription elongation (21); RNA biosynthesis > RNA polymerase II-dependent transcription > transcription termination (8); RNA biosynthesis > RNA polymerase II-dependent transcription > upstream transcription pausing (1)
